Phosphatidylethanolamine biosynthesis in Arabidopsis lyrata subsp. lyrata

Class: Phospholipid metabolism. Proteins placed by automatic annotation (unreviewed entries).

Sub-pathway: phosphatidylethanolamine from CDP-diacylglycerol
Step 1 of 2: CDP-diacylglycerol--serine O-phosphatidyltransferase (EC 2.7.8.8). Genes: ARALYDRAFT_471699 (D7KCM9)
  a CDP-1,2-diacyl-sn-glycerol + L-serine = a 1,2-diacyl-sn-glycero-3-phospho-L-serine + CMP + H(+) [RHEA:16913]
Step 2 of 2: phosphatidylserine decarboxylase (EC 4.1.1.65). Genes: ARALYDRAFT_658486 (D7MCC8), PSD2 (ARALYDRAFT_492220, D7MFU8), PSD2 (ARALYDRAFT_685355, D7MMT0), PSD2 (ARALYDRAFT_359372, D7MWN2)
  a 1,2-diacyl-sn-glycero-3-phospho-L-serine + H(+) = a 1,2-diacyl-sn-glycero-3-phosphoethanolamine + CO2 [RHEA:20828]

Sub-pathway: phosphatidylethanolamine from ethanolamine
Step 2 of 3: ethanolamine-phosphate cytidylyltransferase (EC 2.7.7.14). Genes: ARALYDRAFT_903103 (D7LBQ4)
  phosphoethanolamine + CTP + H(+) = CDP-ethanolamine + diphosphate [RHEA:24592]
